N-Glycan biosynthesis in Kluyveromyces lactis
Subsystem of ecModel_batch_curated (Yeast-Species-GEMs, ec_Kluyveromyces_lactis_GEM), a genome-scale metabolic model of Kluyveromyces lactis. It holds 3 reactions and 3 genes.

reaction | equation | compartment | EC | gene rule | PMID
dolichol kinase | CTP + dolichol => CDP + dolichyl phosphate + H+ | cytoplasm | 2.7.1.108 | SEC59 [Q6CR79_KLULA] | -
dolichyl-phosphate D-mannosyltransferase (No1) | dolichyl phosphate [cytoplasm] + GDP-alpha-D-mannose [cytoplasm] + 3.9179e-06 prot_Q6CWK5 [cytoplasm] => dolichyl D-mannosyl phosphate [endoplasmic reticulum] + GDP [cytoplasm] | several | - | DPM1 [Q6CWK5_KLULA] | -
beta-1,4 mannosyltransferase (No1) | GDP-alpha-D-mannose + N,N'-diacetylchitobiosyldiphosphodolichol + 5.848e-07 prot_Q6CVU2 => beta-D-mannosyldiacetylchitobiosyldiphosphodolichol + GDP | cytoplasm | - | ALG1 [ALG1_KLULA] | -

Genes: SEC59, ALG1, DPM1